Organism: Oryza glumaepatula
Source: PlantRegMap
Method: promoter scan with the factor's binding motif, no further support

Genes with the motif in their promoter (402):
EPlOGLuG00000000182 EPlOGLuG00000000744 EPlOGLuG00000000850 EPlOGLuG00000000981 EPlOGLuG00000000999 EPlOGLuG00000001066 EPlOGLuG00000001112 EPlOGLuG00000001229 EPlOGLuG00000001264 EPlOGLuG00000001280 EPlOGLuG00000001291 EPlOGLuG00000001332 EPlOGLuG00000001374 EPlOGLuG00000001686 EPlOGLuG00000002257 EPlOGLuG00000002274 EPlOGLuG00000002283 EPlOGLuG00000002286 EPlOGLuG00000002316 EPlOGLuG00000002801 EPlOGLuG00000002879 EPlOGLuG00000003509 OGLUM01G01690 OGLUM01G03180 OGLUM01G03480
OGLUM01G03500 OGLUM01G03950 OGLUM01G05340 OGLUM01G05390 OGLUM01G08210 OGLUM01G09260 OGLUM01G09550 OGLUM01G13700 OGLUM01G14560 OGLUM01G14910 OGLUM01G15930 OGLUM01G16550 OGLUM01G16560 OGLUM01G16850 OGLUM01G18090 OGLUM01G19520 OGLUM01G20380 OGLUM01G21150 OGLUM01G21240 OGLUM01G22130 OGLUM01G22440 OGLUM01G23170 OGLUM01G23810 OGLUM01G24260 OGLUM01G24640
OGLUM01G25310 OGLUM01G28040 OGLUM01G29260 OGLUM01G29280 OGLUM01G30240 OGLUM01G31840 OGLUM01G32150 OGLUM01G34160 OGLUM01G34170 OGLUM01G34260 OGLUM01G36560 OGLUM01G37360 OGLUM01G37420 OGLUM01G39510 OGLUM01G39970 OGLUM01G40420 OGLUM01G42140 OGLUM01G43510 OGLUM01G43660 OGLUM01G48120 OGLUM01G48600 OGLUM01G48710 OGLUM01G49100 OGLUM02G01960 OGLUM02G03410
OGLUM02G03490 OGLUM02G03640 OGLUM02G03890 OGLUM02G04540 OGLUM02G04990 OGLUM02G05000 OGLUM02G05470 OGLUM02G05730 OGLUM02G07000 OGLUM02G07670 OGLUM02G08890 OGLUM02G12600 OGLUM02G14140 OGLUM02G17390 OGLUM02G18260 OGLUM02G19050 OGLUM02G19200 OGLUM02G19990 OGLUM02G21100 OGLUM02G21690 OGLUM02G21760 OGLUM02G22140 OGLUM02G23480 OGLUM02G24000 OGLUM02G24480
OGLUM02G25240 OGLUM02G25910 OGLUM02G28280 OGLUM02G28290 OGLUM02G28660 OGLUM02G29150 OGLUM02G29410 OGLUM02G29480 OGLUM02G30270 OGLUM02G31140 OGLUM02G31220 OGLUM02G31980 OGLUM02G32700 OGLUM02G36410 OGLUM02G36540 OGLUM02G36760 OGLUM02G37650 OGLUM02G37760 OGLUM02G37880 OGLUM02G38060 OGLUM03G00550 OGLUM03G00820 OGLUM03G00990 OGLUM03G01580 OGLUM03G01610
OGLUM03G01620 OGLUM03G05160 OGLUM03G06270 OGLUM03G06280 OGLUM03G06660 OGLUM03G07600 OGLUM03G09390 OGLUM03G10160 OGLUM03G10840 OGLUM03G11350 OGLUM03G14250 OGLUM03G15210 OGLUM03G15700 OGLUM03G16470 OGLUM03G18300 OGLUM03G19980 OGLUM03G20200 OGLUM03G20420 OGLUM03G21490 OGLUM03G21580 OGLUM03G21760 OGLUM03G24200 OGLUM03G27320 OGLUM03G27750 OGLUM03G27860
OGLUM03G28510 OGLUM03G28580 OGLUM03G28830 OGLUM03G30730 OGLUM03G31220 OGLUM03G32060 OGLUM03G34520 OGLUM03G35730 OGLUM03G36550 OGLUM03G36560 OGLUM03G36570 OGLUM03G38470 OGLUM03G39250 OGLUM03G40460 OGLUM03G41690 OGLUM04G00790 OGLUM04G01140 OGLUM04G03760 OGLUM04G05140 OGLUM04G07470 OGLUM04G07570 OGLUM04G08010 OGLUM04G08500 OGLUM04G08590 OGLUM04G09460
OGLUM04G12630 OGLUM04G12890 OGLUM04G13370 OGLUM04G14790 OGLUM04G15620 OGLUM04G16500 OGLUM04G17510 OGLUM04G17930 OGLUM04G18370 OGLUM04G19000 OGLUM04G19550 OGLUM04G20090 OGLUM04G20440 OGLUM04G21870 OGLUM04G22450 OGLUM04G24410 OGLUM04G25590 OGLUM04G26000 OGLUM04G27460 OGLUM04G28720 OGLUM04G29720 OGLUM05G01490 OGLUM05G02810 OGLUM05G04530 OGLUM05G05500
OGLUM05G06330 OGLUM05G06410 OGLUM05G08710 OGLUM05G11380 OGLUM05G11690 OGLUM05G12510 OGLUM05G13290 OGLUM05G13910 OGLUM05G14040 OGLUM05G14200 OGLUM05G14720 OGLUM05G14740 OGLUM05G16010 OGLUM05G17330 OGLUM05G18690 OGLUM05G19400 OGLUM05G23550 OGLUM05G23700 OGLUM05G24810 OGLUM05G25090 OGLUM05G26200 OGLUM05G26530 OGLUM05G26680 OGLUM05G26940 OGLUM05G29220
OGLUM06G01380 OGLUM06G01750 OGLUM06G02520 OGLUM06G02860 OGLUM06G02930 OGLUM06G03450 OGLUM06G03550 OGLUM06G04220 OGLUM06G04940 OGLUM06G06080 OGLUM06G06670 OGLUM06G06920 OGLUM06G07120 OGLUM06G09630 OGLUM06G11710 OGLUM06G12530 OGLUM06G13370 OGLUM06G14630 OGLUM06G14950 OGLUM06G15980 OGLUM06G17070 OGLUM06G17400 OGLUM06G18890 OGLUM06G18950 OGLUM06G19680
OGLUM06G19880 OGLUM06G20170 OGLUM06G20210 OGLUM06G21190 OGLUM06G21240 OGLUM06G22090 OGLUM06G24000 OGLUM06G25060 OGLUM06G27690 OGLUM06G28370 OGLUM07G00200 OGLUM07G02660 OGLUM07G02870 OGLUM07G02970 OGLUM07G02980 OGLUM07G03310 OGLUM07G03640 OGLUM07G03650 OGLUM07G04500 OGLUM07G05640 OGLUM07G06450 OGLUM07G07680 OGLUM07G08320 OGLUM07G08360 OGLUM07G09050
OGLUM07G09740 OGLUM07G10020 OGLUM07G10030 OGLUM07G11290 OGLUM07G11550 OGLUM07G11750 OGLUM07G11760 OGLUM07G12390 OGLUM07G12710 OGLUM07G13570 OGLUM07G14510 OGLUM07G15900 OGLUM07G16380 OGLUM07G17290 OGLUM07G18810 OGLUM07G19530 OGLUM07G19710 OGLUM07G21830 OGLUM07G22520 OGLUM07G22720 OGLUM07G23360 OGLUM07G23540 OGLUM07G25160 OGLUM07G26690 OGLUM07G27170
OGLUM08G01110 OGLUM08G01980 OGLUM08G04150 OGLUM08G05580 OGLUM08G05980 OGLUM08G06920 OGLUM08G08380 OGLUM08G10290 OGLUM08G14390 OGLUM08G15950 OGLUM08G16340 OGLUM08G18930 OGLUM08G19220 OGLUM08G19950 OGLUM08G23060 OGLUM08G23760 OGLUM09G03620 OGLUM09G03840 OGLUM09G05050 OGLUM09G05910 OGLUM09G06390 OGLUM09G10540 OGLUM09G10690 OGLUM09G11330 OGLUM09G13170
OGLUM09G13250 OGLUM09G13760 OGLUM09G14050 OGLUM09G15360 OGLUM09G15720 OGLUM09G17890 OGLUM09G18590 OGLUM09G19290 OGLUM09G20180 OGLUM09G20640 OGLUM10G00330 OGLUM10G02340 OGLUM10G04010 OGLUM10G04370 OGLUM10G05040 OGLUM10G07310 OGLUM10G08010 OGLUM10G09310 OGLUM10G10320 OGLUM10G11970 OGLUM10G11980 OGLUM10G12000 OGLUM10G12570 OGLUM10G15810 OGLUM10G16980
OGLUM10G17850 OGLUM10G18000 OGLUM10G19060 OGLUM10G19580 OGLUM10G19670 OGLUM11G00900 OGLUM11G04030 OGLUM11G04390 OGLUM11G05070 OGLUM11G05440 OGLUM11G06170 OGLUM11G08390 OGLUM11G08550 OGLUM11G10550 OGLUM11G10560 OGLUM11G10900 OGLUM11G13150 OGLUM11G13730 OGLUM11G14100 OGLUM11G17710 OGLUM11G18030 OGLUM11G18480 OGLUM11G18930 OGLUM11G19040 OGLUM11G22030
OGLUM11G22250 OGLUM11G22310 OGLUM12G00090 OGLUM12G00180 OGLUM12G01740 OGLUM12G02400 OGLUM12G04040 OGLUM12G05200 OGLUM12G05520 OGLUM12G05780 OGLUM12G06160 OGLUM12G07710 OGLUM12G08830 OGLUM12G10470 OGLUM12G12550 OGLUM12G12860 OGLUM12G14460 OGLUM12G14810 OGLUM12G17820 OGLUM12G18540 OGLUM12G18910 OGLUM12G19220 OGLUM12G19500 OGLUM12G20010 OGLUM12G20130
OGLUM12G20340 OGLUM12G22090

Regulon: OGLUM01G43820 targets
